EMBL GEMs Nocardioides lianchengensis CGMCC 4 6858: Amino Acid Metabolism
Organism: Nocardioides lianchengensis CGMCC 4 6858
3 reactions and 5 genes.
The model file names no subsystems; reactions are grouped by the subsystem or pathway that their identifiers have in BiGG, VMH, KEGG or MetaCyc, so a group may be only a fragment of its pathway.

1. L-alanine dehydrogenase (ALAD_L), EC 1.4.1.1
   L-Alanine + H2O + NAD+ => H+ + NADH + Ammonium + Pyruvate  (cytosol)
   Genes: WP_090860778.1

2. Pyridoxal-5-phosphate synthase (PLPS)
   Glyceraldehyde 3-phosphate + L-Glutamine + Alpha-D-Ribose 5-phosphate => L-Glutamate + H+ + 3 H2O + Phosphate + Pyridoxal 5'-phosphate  (cytosol)
   Genes: WP_090860048.1 and WP_090860053.1

3. Ornithine transacetylase (ORNTAC), EC 2.3.1.35
   N2-Acetyl-L-ornithine + L-Glutamate <=> N-Acetyl-L-glutamate + Ornithine  (cytosol)
   Genes: WP_090850079.1 or WP_090855544.1

Genes: WP_090860778.1, WP_090850079.1, WP_090855544.1, WP_090860048.1, WP_090860053.1